L-asparagine biosynthesis in Oppiella nova

Class: Amino-acid biosynthesis. Proteins placed by automatic annotation (unreviewed entries).

Sub-pathway: L-asparagine from L-aspartate (L-Gln route)
Step 1 of 1: asparagine synthase (glutamine-hydrolyzing) (EC 6.3.5.4). Genes: ONB1V03_LOCUS10515 (A0A7R9M5B5)
  L-aspartate + L-glutamine + ATP + H2O = L-asparagine + L-glutamate + AMP + diphosphate + H(+) [RHEA:12228]
